Brassinosteroid biosynthesis II

Organism: Echinochloa crus-galli
Source: Plant Reactome R-ECG-1119456; GO: brassinosteroid biosynthetic process (GO:0016132)

Inferred computationally, by protein orthology, from the curated rice pathway; names of forms and residue numbers follow that pathway's proteins.

Part of: Hormone signaling, transport, and metabolism

Steps (the source gives no order):

1. (22alpha)-hydroxy-campest-4-en-3-one+NADPH->(22alpha)-hydroxy-5alpha-campestan-3-one+NADP+
(22alpha)-hydroxy-campest-4-en-3-one + NADPH + H+ => (22alpha)-hydroxy-5alpha-campestan-3-one + NADP+
Compartment: cytosol
Catalyst: 3-oxo-5-alpha-steroid 4-dehydrogenase, 3-oxo-5-alpha-steroid 4-dehydrogenase activity (EC 1.3.99.5)
Where:
  (22alpha)-hydroxy-campest-4-en-3-one = (22S)-22-hydroxycampest-4-en-3-one
  (22alpha)-hydroxy-5alpha-campestan-3-one = (5alpha,22S,24R)-22-hydroxyergostan-3-one
  3-oxo-5-alpha-steroid 4-dehydrogenase = any of Homologues of 3-oxo-5-alpha-steroid 4-dehydrogenase (LOC_OS01G63260.1), Homologues of 3-oxo-5-alpha-steroid 4-dehydrogenase (LOC_OS01G05670.1), Homologues of 3-oxo-5-alpha-steroid 4-dehydrogenase (LOC_OS04G48750.1), Homologues of 3-oxo-5-alpha-steroid 4-dehydrogenase (LOC_OS07G06800.1)
  Homologues of 3-oxo-5-alpha-steroid 4-dehydrogenase (LOC_OS01G63260.1) = any of scaffold33.386, scaffold31.700
  Homologues of 3-oxo-5-alpha-steroid 4-dehydrogenase (LOC_OS01G05670.1) = any of scaffold59.213, scaffold185.72, scaffold88.179
  Homologues of 3-oxo-5-alpha-steroid 4-dehydrogenase (LOC_OS04G48750.1) = any of scaffold94.201, scaffold80.183, scaffold49.310, scaffold13.1064, scaffold14.122
  Homologues of 3-oxo-5-alpha-steroid 4-dehydrogenase (LOC_OS07G06800.1) = any of scaffold66.139, scaffold28.620, scaffold28.615, scaffold66.134, scaffold409.24, scaffold409.29

2. campest-4-en-3-one+NADPH->(5alpha)-campestan-3-one+NADP+
campest-4-en-3-one + NADPH + H+ => (5alpha)-campestan-3-one + NADP+
Compartment: cytosol
Catalyst: Homologues of 3-oxo-5-alpha-steroid 4-dehydrogenase (LOC_OS01G63260.1), oxidoreductase activity, acting on the CH-CH group of donors, NAD or NADP as acceptor (EC 1.3.1)

Participating genes (16): scaffold13.1064, scaffold14.122, scaffold185.72, scaffold28.615, scaffold28.620, scaffold31.700, scaffold33.386, scaffold409.24, scaffold409.29, scaffold49.310, scaffold59.213, scaffold66.134, scaffold66.139, scaffold80.183, scaffold88.179, scaffold94.201